Organism: Desulfosporosinus lacus DSM 15449. Proteins placed by automatic annotation (unreviewed entries).

Sub-pathway: 7,8-diaminononanoate from 8-amino-7-oxononanoate (SAM route)
Step 1 of 1: adenosylmethionine--8-amino-7-oxononanoate transaminase (EC 2.6.1.62). Genes: bioA (SAMN02746098_04802, A0A1M6ET41)
  (8S)-8-amino-7-oxononanoate + S-adenosyl-L-methionine = S-adenosyl-4-methylsulfanyl-2-oxobutanoate + (7R,8S)-7,8-diammoniononanoate [RHEA:16861]

Sub-pathway: biotin from 7,8-diaminononanoate
Step 1 of 2: dethiobiotin synthase (EC 6.3.3.3). Genes: bioD (SAMN02746098_04803, A0A1M6ET36)
  (7R,8S)-7,8-diammoniononanoate + CO2 + ATP = (4R,5S)-dethiobiotin + ADP + phosphate + 3 H(+) [RHEA:15805]
  (7R,8S)-8-amino-7-(carboxyamino)nonanoate + ATP = (4R,5S)-dethiobiotin + ADP + phosphate + H(+) [RHEA:63684]
Step 2 of 2: biotin synthase (EC 2.8.1.6). Genes: bioB (SAMN02746098_04804, A0A1M6ET77)
  (4R,5S)-dethiobiotin + (sulfur carrier)-SH + 2 reduced [2Fe-2S]-[ferredoxin] + 2 S-adenosyl-L-methionine = (sulfur carrier)-H + biotin + 2 5'-deoxyadenosine + 2 L-methionine + 2 oxidized [2Fe-2S]-[ferredoxin] [RHEA:22060]

Not placed at a step:
Member: 8-amino-7-oxononanoate synthase (EC 2.3.1.47). Genes: SAMN02746098_04805 (A0A1M6ET50)
  6-carboxyhexanoyl-[ACP] + L-alanine + H(+) = (8S)-8-amino-7-oxononanoate + holo-[ACP] + CO2 [RHEA:42288]

Pathway: biotin biosynthesis (cofactor biosynthesis) in Desulfosporosinus lacus DSM 15449.
